cokagem C.okamuranus carotenoid curated: urea cycle
Organism: Cladosiphon okamuranus
5 reactions and 12 genes.

1. ammonia-dependent carbamoyl-phosphate synthase (RXN-13202)
   hydrogencarbonate + 2 ATP + ammonium → 2 ADP + phosphate + carbamoyl phosphate + 2 H+  (cytosol)
   Genes: (g18603.t1) or (g9567.t1) or (g14480.t1) or (g9568.t1)

2. ornithine carbamoyltransferase (ORNCARBAMTRANSFER-RXN)
   carbamoyl phosphate + L-ornithine ⇌ H+ + phosphate + L-citrulline  (cytosol)
   Genes: g7757.t1

3. argininosuccinate synthase (ARGSUCCINSYN-RXN)
   L-citrulline + ATP + L-aspartate → H+ + diphosphate + L-arginino-succinate + AMP  (cytosol)
   Genes: g16293.t1

4. argininosuccinate lyase (ARGSUCCINLYA-RXN)
   L-arginino-succinate ⇌ fumarate + L-arginine  (cytosol)
   Genes: g4758.t1

5. arginase (ARGINASE-RXN)
   H2O + L-arginine ⇌ urea + L-ornithine  (cytosol)
   Genes: (g12020.t1) or (g10116.t1) or (g11320.t1) or (g12020.t3) or (g12020.t2)